EMBL GEMs Arsenicicoccus bolidensis DSM 15745: Nitrogen metabolism
Organism: Arsenicicoccus bolidensis DSM 15745
5 reactions and 5 genes.
The model file names no subsystems; reactions are grouped by the subsystem or pathway that their identifiers have in BiGG, VMH, KEGG or MetaCyc, so a group may be only a fragment of its pathway.

1. Carbamate kinase, EC 2.7.2.2
   ATP + CO2 + Ammonium <=> ADP + Carbamoyl phosphate + 2 H+  (cytosol)
   Genes: WP_029212445.1

2. Carboxylic acid dissociation
   CO2 + H2O <=> Carbonic acid  (cytosol)
   Genes: WP_029211856.1

3. Nitric oxide dioxygenase, EC 1.14.12.17
   NADH + 2 Nitric oxide + 2 O2 => H+ + NAD+ + 2 Nitrate  (cytosol)
   Genes: WP_029211753.1

4. Nitric Oxide reductase (cytochrome b) periplasmic
   Menaquinol 8 [cytosol] + 2 Nitric oxide [periplasm] => Menaquinone 8 [cytosol] + H2O [periplasm] + Nitrous oxide [periplasm]
   Genes: WP_029211472.1

5. Nitrite reductase (cytochrome) periplasmic
   8 H+ + Nitrite + 6 Periplasmic cytochromes c type - reduced => 2 H2O + Ammonium + 6 Periplasmic cytochromes c type oxidized  (periplasm)
   Genes: WP_029211122.1

Genes: WP_029212445.1, WP_029211856.1, WP_029211753.1, WP_029211472.1, WP_029211122.1